AMP biosynthesis via salvage pathway in Solidesulfovibrio aerotolerans

Class: Purine metabolism. Proteins placed by automatic annotation (unreviewed entries).

Sub-pathway: AMP from ADP
Step 1 of 1: adenylate kinase (EC 2.7.4.3). Genes: adk (GTA51_07140, A0A7C9MIU9)
  AMP + ATP = 2 ADP [RHEA:12973]

Sub-pathway: AMP from adenine
Step 1 of 1: adenine phosphoribosyltransferase (EC 2.4.2.7). Genes: apt (GTA51_12930, A0A7C9N678)
  AMP + diphosphate = 5-phospho-alpha-D-ribose 1-diphosphate + adenine [RHEA:16609]
